Organism: Lacimicrobium alkaliphilum. Proteins placed by automatic annotation (unreviewed entries).

Sub-pathway: D-alanine from L-alanine
Step 1 of 1: alanine racemase (EC 5.1.1.1). Genes: AT746_13175 (A0A0U3AMB6)
  L-alanine = D-alanine [RHEA:20249]

Pathway: D-alanine biosynthesis (amino-acid biosynthesis) in Lacimicrobium alkaliphilum.
